Pathway: Butanoate metabolism - Pelobacter propionicus
KEGG pathway ppd00650
Organism: Pelobacter propionicus (Prokaryotes > Bacteria > Thermodesulfobacteriota > Pelobacter)
Derived from the reference map by orthology, which does not show that the pathway is active here.
Class: Metabolism > Carbohydrate metabolism

GABA (gamma-Aminobutyrate) shunt (module M00027, complete in this genome)
1) L-Glutamate => 4-Aminobutanoate. L-Glutamate <=> 4-Aminobutanoate + CO2 (R00261, EC 4.1.1.15). Catalysed by glutamate decarboxylase: Ppro_0931.
2) 4-Aminobutanoate <=> Succinate semialdehyde. 4-Aminobutanoate + 2-Oxoglutarate <=> Succinate semialdehyde + L-Glutamate (R01648, EC 2.6.1.19). Catalysed by 4-aminobutyrate aminotransferase: Ppro_0566.
3) Succinate semialdehyde => Succinate. Succinate semialdehyde + NAD+ + H2O <=> Succinate + NADH + H+ (R00713, EC 1.2.1.16). Catalysed by succinate-semialdehyde dehydrogenase / glutarate-semialdehyde dehydrogenase: Ppro_2886. Alternatively: Succinate semialdehyde + NADP+ + H2O <=> Succinate + NADPH + H+ (R00714, EC 1.2.1.16, 1.2.1.79). Catalysed by succinate-semialdehyde dehydrogenase / glutarate-semialdehyde dehydrogenase: Ppro_2886.

Further reactions
* Succinate <=> Fumarate. Quinone + Succinate <=> Hydroquinone + Fumarate (R02164, EC 1.3.5.1). Catalysed by succinate dehydrogenase flavoprotein subunit: Ppro_2482; succinate dehydrogenase iron-sulfur subunit: Ppro_2481; succinate dehydrogenase cytochrome b subunit: Ppro_2483.
* Pyruvate => (S)-2-Acetolactate. (S)-2-Acetolactate + CO2 <=> 2 Pyruvate (R00226, EC 2.2.1.6). Catalysed by acetolactate synthase I/II/III large subunit: Ppro_2558, Ppro_2560, Ppro_2814; acetolactate synthase I/III small subunit: Ppro_2556, Ppro_2557.
* (R)-Acetoin <=> (R,R)-Butane-2,3-diol. (R,R)-Butane-2,3-diol + NAD+ <=> (R)-Acetoin + NADH + H+ (R02946, EC 1.1.1.4). Catalysed by (R,R)-butanediol dehydrogenase / meso-butanediol dehydrogenase / diacetyl reductase: Ppro_1043; meso-butanediol dehydrogenase / (S,S)-butanediol dehydrogenase / diacetyl reductase: Ppro_3110.
* Diacetyl => (R)-Acetoin. (R)-Acetoin + NAD+ <=> Diacetyl + NADH + H+ (R02855, EC 1.1.1.303). Catalysed by (R,R)-butanediol dehydrogenase / meso-butanediol dehydrogenase / diacetyl reductase: Ppro_1043; meso-butanediol dehydrogenase / (S,S)-butanediol dehydrogenase / diacetyl reductase: Ppro_3110.
* Diacetyl => (S)-Acetoin. Diacetyl + NADH + H+ <=> (S)-Acetoin + NAD+ (R09078, EC 1.1.1.304). Catalysed by meso-butanediol dehydrogenase / (S,S)-butanediol dehydrogenase / diacetyl reductase: Ppro_3110.
* (S)-Acetoin <=> (S,S)-Butane-2,3-diol. (S,S)-Butane-2,3-diol + NAD+ <=> (S)-Acetoin + NADH + H+ (R03707, EC 1.1.1.76). Catalysed by meso-butanediol dehydrogenase / (S,S)-butanediol dehydrogenase / diacetyl reductase: Ppro_3110.
* Pyruvate => Acetyl-CoA. 2 Reduced ferredoxin + Acetyl-CoA + CO2 + 2 H+ <=> 2 Oxidized ferredoxin + Pyruvate + CoA (R01196, EC 1.2.7.1, 1.2.7.11). Catalysed by pyruvate ferredoxin oxidoreductase alpha subunit: Ppro_0324, Ppro_0470; pyruvate ferredoxin oxidoreductase beta subunit: Ppro_0319, Ppro_0325, Ppro_0469; pyruvate ferredoxin oxidoreductase delta subunit: Ppro_0471, Ppro_0323; pyruvate ferredoxin oxidoreductase gamma subunit: Ppro_0322, Ppro_0472; 2-oxoglutarate/2-oxoacid ferredoxin oxidoreductase subunit alpha: Ppro_2325, Ppro_0549; 2-oxoglutarate/2-oxoacid ferredoxin oxidoreductase subunit beta: Ppro_2324, Ppro_0548; pyruvate-ferredoxin/flavodoxin oxidoreductase: Ppro_0298.
* Butanal => Butanoyl-CoA. Butanal + CoA + NAD+ <=> Butanoyl-CoA + NADH + H+ (R01172, EC 1.2.1.10). Catalysed by acetaldehyde dehydrogenase / alcohol dehydrogenase: Ppro_1924.
* 4-Hydroxybutanoic acid <=> Succinate semialdehyde. 4-Hydroxybutanoic acid + NADP+ <=> Succinate semialdehyde + H+ + NADPH (R09281, EC 1.1.1.-). Catalysed by glyoxylate/succinic semialdehyde reductase: Ppro_2197.
* meso-2,3-Butanediol <=> (S)-Acetoin. meso-2,3-Butanediol + NAD+ <=> (S)-Acetoin + NADH + H+ (R10504, EC 1.1.1.-). Catalysed by (R,R)-butanediol dehydrogenase / meso-butanediol dehydrogenase / diacetyl reductase: Ppro_1043.
* meso-2,3-Butanediol <=> (R)-Acetoin. meso-2,3-Butanediol + NAD+ <=> (R)-Acetoin + NADH + H+ (R10505, EC 1.1.1.-). Catalysed by meso-butanediol dehydrogenase / (S,S)-butanediol dehydrogenase / diacetyl reductase: Ppro_3110.

Compounds on the reference map, across all species
Pyruvate; Acetyl-CoA; L-Glutamate; 2-Oxoglutarate; Succinate; Succinyl-CoA; Fumarate; Methanol; Butanoyl-CoA; Acetoacetate; Acetone; Succinate semialdehyde; Butanoic acid; Acetoacetyl-CoA; 4-Aminobutanoate; (S)-3-Hydroxy-3-methylglutaryl-CoA; (R)-Malate; Diacetyl; (R)-Acetoin; Crotonoyl-CoA; 4-Hydroxybutanoic acid; (R)-3-Hydroxybutanoate; (S)-3-Hydroxybutanoyl-CoA; Maleic acid; Butanal; (S)-Acetoin; Propan-2-ol; Vinylacetyl-CoA; Glutaconyl-1-CoA; Butanoylphosphate; 2-Hydroxyglutarate; (R,R)-Butane-2,3-diol; (S,S)-Butane-2,3-diol; 2-Hydroxyglutaryl-CoA; (R)-3-Hydroxybutanoyl-CoA; (R)-3-((R)-3-Hydroxybutanoyloxy)butanoate; (S)-2-Acetolactate; 1-Butanol; Poly-beta-hydroxybutyrate; 3-Butynoate; 3-Butyn-1-al; 3-Butyn-1-ol; 4-Hydroxybutyryl-CoA; Methyl acetate; meso-2,3-Butanediol; Propane; Butane

Modules complete in this genome
* GABA (gamma-Aminobutyrate) shunt (M00027)

Related pathways
* Glycolysis / Gluconeogenesis; Citrate cycle (TCA cycle); Alanine, aspartate and glutamate metabolism; Arginine and proline metabolism; Pyruvate metabolism; Vitamin B6 metabolism
